EMBL GEMs Mycoplasma hyorhinis SK76: Purine and Pyrimidine Biosynthesis
Organism: Mycoplasma hyorhinis SK76
3 reactions and 2 genes.
The model file names no subsystems; reactions are grouped by the subsystem or pathway that their identifiers have in BiGG, VMH, KEGG or MetaCyc, so a group may be only a fragment of its pathway.

1. CTP synthase (glutamine), EC 6.3.4.2
   ATP + L-Glutamine + H2O + UTP -> ADP + CTP + L-Glutamate + 2 H+ + Phosphate  (cytosol)
   Genes: D2830_RS01435

2. Guanylate kinase  GMPdATP, EC 2.7.4.8
   DATP + GMP <-> DADP + GDP  (cytosol)
   Genes: gmk

3. IMP dehydrogenase, EC 1.1.1.205
   H2O + IMP + NAD+ -> H+ + NADH + Xanthosine 5'-phosphate  (cytosol)

Genes: D2830_RS01435, gmk